Intraflagellar transport

Organism: Drosophila melanogaster
Source: Reactome R-DME-5620924; GO: intraciliary transport involved in cilium assembly (GO:0035735)

Inferred computationally, by protein orthology, from the curated human pathway; names of forms and residue numbers follow that pathway's proteins.

Parent pathway: Assembly of the 9+0 primary cilium

PMID: 16049494, 17314406, 17574030, 16775004, 19450523, 22118932, 16229832, 18327258, 24296415, 21427764, 16061793, 15231740, 23945166

Steps, following the curated links (steps without a link are placed after those that make their inputs):

Reaction 1: TNPO1 binds KIF17 dimer
Reaction: KIF17 dimer + Tnpo → KIF17 dimer:TNPO1
Location: cytosol
Where:
  KIF17 dimer = complex of 2 KIF17 (Kif3C)
  KIF17 dimer:TNPO1 = complex of KIF17 dimer, Tnpo
PMID: 16049494, 16782012, 20526328, 20526327, 15523559, 18180368, 21936775, 19384852, 18304522, 20530210
Followed by: step 2

Reaction 2: KIF17 enters the cilium
Reaction: KIF17 dimer:TNPO1 [cytosol] → KIF17 dimer:TNPO1 [cilium]
PMID: 20526328

Reaction 3: TRIP11:IFT20 dissociates
Reaction: IFT20:TRIP11 → IFT20 + Gmap
Location: Golgi membrane
Where:
  IFT20:TRIP11 = complex of IFT20, Gmap
PMID: 18369462, 19253336, 16775004, 19112494, 18364699

Genes (4): Gmap, IFT20, Kif3C, Tnpo